EMBL GEMs Bifidobacterium tsurumiense JCM 13495: Cofactor and Prosthetic Group Biosynthesis
Organism: Bifidobacterium tsurumiense JCM 13495
67 reactions and 41 genes.
The model file names no subsystems; reactions are grouped by the subsystem or pathway that their identifiers have in BiGG, VMH, KEGG or MetaCyc, so a group may be only a fragment of its pathway.

1. L-aspartate oxidase, EC 1.4.3.16
   L-Aspartate + O2 → H+ + Hydrogen peroxide + Iminoaspartate  (cytosol)

2. Quinolinate synthase, EC 2.5.1.72
   Dihydroxyacetone phosphate + Iminoaspartate → 2 H2O + Phosphate + Quinolinate  (cytosol)

3. Nicotinate-nucleotide diphosphorylase (carboxylating), EC 2.4.2.19
   2 H+ + 5-Phospho-alpha-D-ribose 1-diphosphate + Quinolinate → CO2 + Nicotinate D-ribonucleotide + Diphosphate  (cytosol)

4. Erythrose 4-phosphate dehydrogenase, EC 1.2.1.72
   D-Erythrose 4-phosphate + H2O + NAD+ ⇌ 4-Phospho-D-erythronate + 2 H+ + NADH  (cytosol)

5. Erythronate 4-phosphate (4per) dehydrogenase, EC 1.1.1.290
   4-Phospho-D-erythronate + NAD+ ⇌ H+ + NADH + 2-Oxo-3-hydroxy-4-phosphobutanoate  (cytosol)

6. O-Phospho-4-hydroxy-L-threonine:2-oxoglutarate aminotransferase, EC 2.6.1.52
   L-Glutamate + 2-Oxo-3-hydroxy-4-phosphobutanoate ⇌ 2-Oxoglutarate + O-Phospho-4-hydroxy-L-threonine  (cytosol)
   Genes: WP_026641497.1

7. 4-Hydroxy-L-threonine synthase, EC 4.2.3.1
   H2O + O-Phospho-4-hydroxy-L-threonine → 4-Hydroxy-L-threonine + Phosphate  (cytosol)
   Genes: WP_026642053.1

8. 4-Hydroxy-L-threonine kinase, EC 2.7.1
   4-Hydroxy-L-threonine + ATP → ADP + H+ + O-Phospho-4-hydroxy-L-threonine  (cytosol)

9. Pyridoxine 5'-phosphate synthase
   1-deoxy-D-xylulose 5-phosphate + NAD+ + O-Phospho-4-hydroxy-L-threonine → CO2 + H+ + 2 H2O + NADH + Pyridoxine 5'-phosphate + Phosphate  (cytosol)

10. Pyridoxine 5'-phosphate oxidase, EC 1.4.3.5
   O2 + Pyridoxine 5'-phosphate → Hydrogen peroxide + Pyridoxal 5'-phosphate  (cytosol)
   Genes: WP_026641904.1

11. Alanine transaminase
   L-Alanine + Pyridoxal 5'-phosphate → Pyridoxamine 5'-phosphate + Pyruvate  (cytosol)

12. Hypothetical enyme, EC 3.1.3.74
   H2O + Pyridoxamine 5'-phosphate → Phosphate + Pyridoxamine  (cytosol)
   Genes: WP_026641877.1

13. Pyridoxamine kinase, EC 2.7.1.35
   ATP + Pyridoxamine → ADP + H+ + Pyridoxamine 5'-phosphate  (cytosol)

14. Pyridoxamine 5'-phosphate oxidase, EC 1.4.3.5
   H2O + O2 + Pyridoxamine 5'-phosphate → Hydrogen peroxide + Ammonium + Pyridoxal 5'-phosphate  (cytosol)
   Genes: WP_026641904.1

15. 1-deoxy-D-xylulose 5-phosphate synthase, EC 2.2.1.7
   Glyceraldehyde 3-phosphate + H+ + Pyruvate → CO2 + 1-deoxy-D-xylulose 5-phosphate  (cytosol)
   Genes: WP_026642531.1

16. 1-deoxy-D-xylulose reductoisomerase, EC 1.1.1.267
   1-deoxy-D-xylulose 5-phosphate + H+ + NADPH → 2-C-methyl-D-erythritol 4-phosphate + NADP+  (cytosol)
   Genes: WP_026642937.1

17. 2-C-methyl-D-erythritol 4-phosphate cytidylyltransferase, EC 2.7.7.60
   2-C-methyl-D-erythritol 4-phosphate + CTP + H+ → 4-(cytidine 5'-diphospho)-2-C-methyl-D-erythritol + Diphosphate  (cytosol)
   Genes: WP_044259679.1

18. 4-(cytidine 5'-diphospho)-2-C-methyl-D-erythritol kinase, EC 2.7.1.148
   4-(cytidine 5'-diphospho)-2-C-methyl-D-erythritol + ATP → 2-phospho-4-(cytidine 5'-diphospho)-2-C-methyl-D-erythritol + ADP + H+  (cytosol)
   Genes: WP_026642714.1

19. 2-C-methyl-D-erythritol 2,4-cyclodiphosphate synthase, EC 4.6.1.12
   2-phospho-4-(cytidine 5'-diphospho)-2-C-methyl-D-erythritol → 2-C-methyl-D-erythritol 2,4-cyclodiphosphate + CMP  (cytosol)
   Genes: WP_026642082.1

20. 2C-methyl-D-erythritol 2,4 cyclodiphosphate dehydratase
   2-C-methyl-D-erythritol 2,4-cyclodiphosphate + NADH → 1-hydroxy-2-methyl-2-(E)-butenyl 4-diphosphate + H2O + NAD+  (cytosol)
   Genes: WP_044259206.1

21. 1-hydroxy-2-methyl-2-(E)-butenyl 4-diphosphate reductase (dmpp), EC 1.17.1.2
   H+ + 1-hydroxy-2-methyl-2-(E)-butenyl 4-diphosphate + NADH → Dimethylallyl diphosphate + H2O + NAD+  (cytosol)
   Genes: WP_026642079.1 or WP_026642558.1

22. Dimethylallyltranstransferase, EC 2.5.1.1
   Dimethylallyl diphosphate + Isopentenyl diphosphate → Geranyl diphosphate + Diphosphate  (cytosol)
   Genes: WP_044259311.1

23. Geranyltranstransferase, EC 2.5.1.10
   Geranyl diphosphate + Isopentenyl diphosphate → Farnesyl diphosphate + Diphosphate  (cytosol)
   Genes: WP_044259311.1

24. Octaprenyl pyrophosphate synthase, EC 2.5.1.90
   Farnesyl diphosphate + 5 Isopentenyl diphosphate → All-trans-Octaprenyl diphosphate + 5 Diphosphate  (cytosol)
   Genes: WP_044259311.1

25. 1,4-dihydroxy-2-naphthoate octaprenyltransferase
   1,4-Dihydroxy-2-naphthoate + All-trans-Octaprenyl diphosphate → 2-Demethylmenaquinone 8 + CO2 + H+ + Diphosphate  (cytosol)
   Genes: WP_051264292.1

26. S-adenosylmethione:2-demethylmenaquinone methyltransferase
   2-Demethylmenaquinone 8 + S-Adenosyl-L-methionine → S-Adenosyl-L-homocysteine + H+ + Menaquinone 8  (cytosol)

27. Hydroxybenzoate octaprenyltransferase, EC 2.5.1.39
   4-Hydroxybenzoate + All-trans-Octaprenyl diphosphate → 3-Octaprenyl-4-hydroxybenzoate + Diphosphate  (cytosol)

28. Octaprenyl-hydroxybenzoate decarboxylase, EC 4.1.1.98
   3-Octaprenyl-4-hydroxybenzoate + H+ → 2-Octaprenylphenol + CO2  (cytosol)

29. 2-Octaprenylphenol hydroxylase
   2-Octaprenylphenol + 0.5 O2 → 2-Octaprenyl-6-hydroxyphenol  (cytosol)
   Genes: WP_044259792.1

30. 1-hydroxy-2-methyl-2-(E)-butenyl 4-diphosphate reductase (ipdp), EC 1.17.1.2
   H+ + 1-hydroxy-2-methyl-2-(E)-butenyl 4-diphosphate + NADH → H2O + Isopentenyl diphosphate + NAD+  (cytosol)
   Genes: WP_026642079.1 or WP_026642558.1

31. FAD reductase, EC 1.5.1.45
   FAD + H+ + NADH → FADH2 + NAD+  (cytosol)
   Genes: WP_081693488.1

32. Glutathione oxidoreductase, EC 1.8.1.7
   Oxidized glutathione + H+ + NADPH ⇌ 2 Reduced glutathione + NADP+  (cytosol)

33. GTP cyclohydrolase I, EC 3.5.4.16
   GTP + H2O → 2-Amino-4-hydroxy-6-(erythro-1,2,3-trihydroxypropyl)dihydropteridine triphosphate + Formate + H+  (cytosol)

34. Dihydroneopterin triphosphate pyrophosphatase, EC 3.6.1.67
   2-Amino-4-hydroxy-6-(erythro-1,2,3-trihydroxypropyl)dihydropteridine triphosphate + H2O → Dihydroneopterin monophosphate + H+ + Diphosphate  (cytosol)
   Genes: WP_026641850.1 or WP_034534010.1

35. Dihydroneopterin monophosphate dephosphorylase, EC 3.6.1.-
   Dihydroneopterin monophosphate + H2O → Dihydroneopterin + Phosphate  (cytosol)
   Genes: WP_026641850.1 or WP_026642711.1 or WP_034534163.1

36. Dihydroneopterin aldolase reversible, EC 4.1.2.25
   Dihydroneopterin ⇌ 6-hydroxymethyl dihydropterin + Glycolaldehyde  (cytosol)
   Genes: WP_026641765.1

37. 6-hydroxymethyl-dihydropterin pyrophosphokinase, EC 2.7.6.3
   6-hydroxymethyl dihydropterin + ATP → 6-hydroxymethyl-dihydropterin pyrophosphate + AMP + H+  (cytosol)

38. Dihydropteroate synthase, EC 2.5.1.15
   4-Aminobenzoate + 6-hydroxymethyl-dihydropterin pyrophosphate → Dihydropteroate + Diphosphate  (cytosol)

39. Dihydrofolate synthase, EC 6.3.2.17
   ATP + Dihydropteroate + L-Glutamate → ADP + 7,8-Dihydrofolate + H+ + Phosphate  (cytosol)
   Genes: WP_044259201.1

40. Dihydrofolate reductase, EC 1.5.1.3
   7,8-Dihydrofolate + H+ + NADPH ⇌ NADP+ + 5,6,7,8-Tetrahydrofolate  (cytosol)
   Genes: WP_026641491.1

41. GTP diphosphokinase, EC 2.7.6.5
   ATP + GTP → AMP + Guanosine 3'-diphosphate 5'-triphosphate + H+  (cytosol)
   Genes: WP_026641860.1 or WP_026642585.1

42. Guanosine 3'-diphosphate 5'-triphosphate 3'-diphosphatase, EC 3.1.7.2
   Guanosine 3'-diphosphate 5'-triphosphate + H2O → GTP + Diphosphate  (cytosol)

43. Hydroxyethylthiazole kinase, EC 2.7.1.50
   4-Methyl-5-(2-hydroxyethyl)-thiazole + ATP → 4-Methyl-5-(2-phosphoethyl)-thiazole + ADP + H+  (cytosol)
   Genes: WP_081693488.1

44. Thiamine-phosphate diphosphorylase, EC 2.5.1.3
   2-Methyl-4-amino-5-hydroxymethylpyrimidine diphosphate + 4-Methyl-5-(2-phosphoethyl)-thiazole + H+ → Diphosphate + Thiamin monophosphate  (cytosol)
   Genes: WP_081890988.1

45. Thiamine-phosphate kinase, EC 2.7.4.16
   ATP + Thiamin monophosphate → ADP + Thiamine diphosphate  (cytosol)

46. Acidphosphatase, EC 3.1.3.2
   2 H2O + Thiamine diphosphate → H+ + 2 Phosphate + Thiamin  (cytosol)

47. Hydroxymethylpyrimidine kinase (ATP), EC 2.7.1.49
   4-Amino-5-hydroxymethyl-2-methylpyrimidine + ATP → 4-Amino-2-methyl-5-phosphomethylpyrimidine + ADP + H+  (cytosol)
   Genes: WP_026642615.1 or WP_081890988.1

48. Phosphomethylpyrimidine kinase, EC 2.7.4.7
   4-Amino-2-methyl-5-phosphomethylpyrimidine + ATP → 2-Methyl-4-amino-5-hydroxymethylpyrimidine diphosphate + ADP  (cytosol)
   Genes: WP_026642615.1 or WP_081890988.1

49. 3-methyl-2-oxobutanoate hydroxymethyltransferase, EC 2.1.2.11
   3-Methyl-2-oxobutanoate + H2O + 5,10-Methylenetetrahydrofolate → 2-Dehydropantoate + 5,6,7,8-Tetrahydrofolate  (cytosol)

50. 2-dehydropantoate 2-reductase, EC 1.1.1.169
   2-Dehydropantoate + H+ + NADPH → NADP+ + (R)-Pantoate  (cytosol)
   Genes: WP_026641711.1 or WP_026642214.1

51. Pantothenate synthase, EC 6.3.2.1
   Beta-Alanine + ATP + (R)-Pantoate → AMP + H+ + (R)-Pantothenate + Diphosphate  (cytosol)

52. Pantothenate kinase, EC 2.7.1.33
   ATP + (R)-Pantothenate → D-4'-Phosphopantothenate + ADP + H+  (cytosol)
   Genes: WP_026641841.1

53. NAD diphosphatase, EC 3.6.1.9
   H2O + NAD+ → AMP + 2 H+ + NMN  (cytosol)
   Genes: WP_034534445.1 or WP_044259493.1

54. Nicotinamide-nucleotide adenylyltransferase, EC 2.7.7.18
   ATP + H+ + NMN → NAD+ + Diphosphate  (cytosol)

55. NAD kinase, EC 2.7.1.23
   ATP + NAD+ → ADP + H+ + NADP+  (cytosol)
   Genes: WP_081693513.1

56. NAD synthase (nh3), EC 6.3.1.5
   ATP + Deamino-NAD+ + Ammonium → AMP + H+ + NAD+ + Diphosphate  (cytosol)
   Genes: WP_026642592.1

57. Nicotinic acid mononucleotide pyrophosphorylase, EC 6.3.4.21
   ATP + H2O + Nicotinate + 5-Phospho-alpha-D-ribose 1-diphosphate → ADP + Nicotinate D-ribonucleotide + Phosphate + Diphosphate  (cytosol)
   Genes: WP_026642822.1

58. Naphthoate synthase, EC 4.1.3.36
   O-Succinylbenzoyl-CoA → CoA + 1,4-Dihydroxy-2-naphthoate  (cytosol)

59. Phosphopantothenoylcysteine decarboxylase, EC 4.1.1.36
   N-((R)-4-Phosphopantothenoyl)-L-cysteine + H+ → CO2 + Pantetheine 4'-phosphate  (cytosol)

60. Pantetheine-phosphate adenylyltransferase, EC 2.7.7.3
   ATP + H+ + Pantetheine 4'-phosphate → Dephospho-CoA + Diphosphate  (cytosol)
   Genes: WP_026642820.1

61. Dephospho-CoA kinase, EC 2.7.1.24
   ATP + Dephospho-CoA → ADP + CoA + H+  (cytosol)
   Genes: WP_034533855.1

62. Riboflavin kinase, EC 2.7.1.26
   ATP + Riboflavin → ADP + FMN + H+  (cytosol)
   Genes: WP_026641522.1 or WP_044259746.1

63. FMN adenylyltransferase, EC 2.7.7.2
   ATP + FMN + H+ → FAD + Diphosphate  (cytosol)
   Genes: WP_026641522.1

64. FMN reductase, EC 1.5.1.42
   FMN + H+ + NADH → Reduced FMN + NAD+  (cytosol)
   Genes: WP_044259252.1 or WP_081693485.1

65. FMN reductase, EC 1.5.1.39
   FMN + H+ + NADPH → Reduced FMN + NADP+  (cytosol)
   Genes: WP_081693485.1

66. Iron-sulfur cluster damage (peroxide, spontaneous)
   2 [4Fe-4S] iron-sulfur cluster + 2 H+ + Hydrogen peroxide → 2 [3Fe-4S] damaged iron-sulfur cluster + 2 Fe3+ + 2 H2O  (cytosol)
   Genes: none (spontaneous)

67. Iron-sulfur cluster repair
   [3Fe-4S] damaged iron-sulfur cluster + Fe2+ → [4Fe-4S] iron-sulfur cluster  (cytosol)

Genes: WP_026642053.1, WP_026642714.1, WP_026641491.1, WP_044259201.1, WP_051264292.1, WP_026641765.1, WP_044259311.1, WP_026642079.1, WP_026642558.1, WP_026641850.1, WP_026642711.1, WP_034534163.1, WP_034534010.1, WP_034533855.1, WP_026641711.1, WP_026642214.1, WP_026642937.1, WP_026642531.1, WP_081693488.1, WP_026641522.1, WP_044259252.1, WP_081693485.1, WP_026641860.1, WP_026642585.1, WP_026642615.1, WP_081890988.1, WP_026641877.1, WP_044259206.1, WP_026642082.1, WP_044259679.1, WP_034534445.1, WP_044259493.1, WP_081693513.1, WP_026642592.1, WP_026642822.1, WP_026641497.1, WP_044259792.1, WP_026641904.1, WP_026641841.1, WP_026642820.1, WP_044259746.1